# Lysine biosynthesis - Rickettsia asiatica
KEGG pathway ras00300
Organism: Rickettsia asiatica (Prokaryotes > Bacteria > Alphaproteobacteria > Rickettsia)
Projected from a reference pathway through KEGG orthologs, so not all of it need apply to this organism.
Class: Metabolism > Amino acid metabolism

Lysine biosynthesis, succinyl-DAP pathway, aspartate => lysine (module M00016, partly present)
(1) L-Aspartate => 4-Phospho-L-aspartate. ATP + L-Aspartate <=> ADP + 4-Phospho-L-aspartate (R00480, EC 2.7.2.4). Catalysed by aspartate kinase: RAS_12580.
(2) 4-Phospho-L-aspartate => L-Aspartate 4-semialdehyde. L-Aspartate 4-semialdehyde + Orthophosphate + NADP+ <=> 4-Phospho-L-aspartate + NADPH + H+ (R02291, EC 1.2.1.11). Catalysed by aspartate-semialdehyde dehydrogenase: asd (RAS_08500).
(3) L-Aspartate 4-semialdehyde => (2S,4S)-4-Hydroxy-2,3,4,5-tetrahydrodipicolinate. L-Aspartate 4-semialdehyde + Pyruvate <=> (2S,4S)-4-Hydroxy-2,3,4,5-tetrahydrodipicolinate + H2O (R10147, EC 4.3.3.7). Catalysed by 4-hydroxy-tetrahydrodipicolinate synthase: dapA (RAS_06650).
(4) (2S,4S)-4-Hydroxy-2,3,4,5-tetrahydrodipicolinate => 2,3,4,5-Tetrahydrodipicolinate. 2,3,4,5-Tetrahydrodipicolinate + NAD+ + H2O <=> (2S,4S)-4-Hydroxy-2,3,4,5-tetrahydrodipicolinate + NADH + H+ (R04198, EC 1.17.1.8). Catalysed by 4-hydroxy-tetrahydrodipicolinate reductase: dapB (RAS_02490). Alternatively: 2,3,4,5-Tetrahydrodipicolinate + NADP+ + H2O <=> (2S,4S)-4-Hydroxy-2,3,4,5-tetrahydrodipicolinate + NADPH + H+ (R04199, EC 1.17.1.8). Catalysed by 4-hydroxy-tetrahydrodipicolinate reductase: dapB.
(5) 2,3,4,5-Tetrahydrodipicolinate => N-Succinyl-2-L-amino-6-oxoheptanedioate. Succinyl-CoA + 2,3,4,5-Tetrahydrodipicolinate + H2O <=> CoA + N-Succinyl-2-L-amino-6-oxoheptanedioate (R04365, EC 2.3.1.117). Catalysed by 2,3,4,5-tetrahydropyridine-2,6-dicarboxylate N-succinyltransferase: dapD (RAS_03090).
(6) N-Succinyl-2-L-amino-6-oxoheptanedioate <=> N-Succinyl-LL-2,6-diaminoheptanedioate. Reaction R04475. No gene is listed for this step.
(7) N-Succinyl-LL-2,6-diaminoheptanedioate => LL-2,6-Diaminoheptanedioate. N-Succinyl-LL-2,6-diaminoheptanedioate + H2O <=> Succinate + LL-2,6-Diaminoheptanedioate (R02734, EC 3.5.1.18). Catalysed by succinyl-diaminopimelate desuccinylase: dapE (RAS_14930).
(8) LL-2,6-Diaminoheptanedioate <=> meso-2,6-Diaminoheptanedioate (R02735, EC 5.1.1.7). Catalysed by diaminopimelate epimerase: dapF (RAS_06790).
(9) meso-2,6-Diaminoheptanedioate => L-Lysine. Reaction R00451. No gene is listed for this step.

Further reactions
- meso-2,6-Diaminoheptanedioate => UDP-N-acetylmuramoyl-L-alanyl-gamma-D-glutamyl-meso-2,6-diaminopimelate. ATP + UDP-N-acetylmuramoyl-L-alanyl-D-glutamate + meso-2,6-Diaminoheptanedioate <=> ADP + Orthophosphate + UDP-N-acetylmuramoyl-L-alanyl-gamma-D-glutamyl-meso-2,6-diaminopimelate (R02788, EC 6.3.2.13). Catalysed by UDP-N-acetylmuramoyl-L-alanyl-D-glutamate--2,6-diaminopimelate ligase: murE (RAS_10320).
- UDP-N-acetylmuramoyl-L-alanyl-gamma-D-glutamyl-meso-2,6-diaminopimelate => UDP-N-acetylmuramoyl-L-alanyl-D-glutamyl-6-carboxy-L-lysyl-D-alanyl-D-alanine. ATP + UDP-N-acetylmuramoyl-L-alanyl-gamma-D-glutamyl-meso-2,6-diaminopimelate + D-Alanyl-D-alanine <=> ADP + Orthophosphate + UDP-N-acetylmuramoyl-L-alanyl-D-glutamyl-6-carboxy-L-lysyl-D-alanyl-D-alanine (R04617, EC 6.3.2.10). Catalysed by UDP-N-acetylmuramoyl-tripeptide--D-alanyl-D-alanine ligase: murF (RAS_10290).
